AGORA2 Lactobacillus zeae DSM 20178 KCTC 3804: Inositol phosphate metabolism
Organism: Lactobacillus zeae DSM 20178 KCTC 3804
9 reactions and 6 genes.
Reactions are grouped by the subsystem they have in other AGORA2 strains.

1. Myo-Inositol 1-Phosphatase (MI1PP), EC 3.1.3.25
   Water + 1D-myo-inositol 1-phosphate(2-) -> myo-inositol + hydrogenphosphate  (cytoplasm)
   Genes: FD51_RS01925

2. inositol 2 dehydrogenase (INS2D), EC 1.1.1.18
   myo-inositol + Nicotinamide adenine dinucleotide -> 2-Inosose + proton + Nicotinamide adenine dinucleotide - reduced  (cytoplasm)
   Genes: FD51_RS12790

3. 2-Inosose dehydratase (2INSD), EC 4.2.1.44
   2-Inosose -> D-2,3-Diketo 4-deoxy-epi-inositol + Water  (cytoplasm)
   Genes: FD51_RS12785

4. D-2,3-Diketo 4-deoxy-epi-inositol dehydratase (DKDID), EC 3.7.1
   D-2,3-Diketo 4-deoxy-epi-inositol + Water -> 2-deoxy-5-keto-D-gluconic acid + proton  (cytoplasm)
   Genes: FD51_RS12800

5. 5-deoxy-glucuronate isomerase (EC 5.3.1.-) (5DGCLURI), EC 5.3.1.30
   5-Deoxy glucuronic acid <-> 2-deoxy-5-keto-D-gluconic acid  (cytoplasm)
   Genes: FD51_RS12810

6. 2-Deoxy-5-Keto-D-gluconate kinase (D5KGK), EC 2.7.1.92
   ATP + 2-deoxy-5-keto-D-gluconic acid -> ADP + 6-phosphonato-5-dehydro-2-deoxy-D-gluconate(3-) + proton  (cytoplasm)
   Genes: FD51_RS12805 and FD51_RS12810

7. D-2,3-Dikety 4-deoxy-epi-inisitol dehydratase (DKDID2), EC 3.7.1.22
   D-2,3-Diketo 4-deoxy-epi-inositol + Water -> 5-Deoxy glucuronic acid + proton  (cytoplasm)
   Genes: FD51_RS12800

8. Myo-Inositol 3-Phosphatase (MI3PP), EC 3.1.3.25
   Water + 1D-myo-inositol 3-phosphate(2-) -> myo-inositol + hydrogenphosphate  (cytoplasm)
   Genes: FD51_RS01925

9. Myo-Inositol 4-Phosphatase (MI4PP), EC 3.1.3.25
   Water + 1D-myo-inositol 4-phosphate(2-) -> myo-inositol + hydrogenphosphate  (cytoplasm)
   Genes: FD51_RS01925